Complex IV assembly

Organism: Bos taurus
Source: Reactome R-BTA-9864848; GO: mitochondrial respiratory chain complex IV assembly (GO:0033617)

Inferred computationally, by protein orthology, from the curated human pathway; names of forms and residue numbers follow that pathway's proteins.

Evidence (PubMed): 33008142, 33129245, 28870773, 21179059, 15119951, 37247261, 30030519, 35750769

Parent pathway: Respiratory electron transport

Steps, following the curated links (steps without a link are placed after those that make their inputs):

Step 1. Metallochaperone inserts 2Cu2+ into MT-CO2
Equation: 2 COX17:Cu [mitochondrial intermembrane space] + MT-CO2:COX20:TMEM177 [mitochondrial inner membrane] → 2 F6QD94 [mitochondrial intermembrane space] + MT-CO2:Mg2+:CuA [mitochondrial inner membrane] + COX20:TMEM177 [mitochondrial inner membrane]
Enzyme or catalyst: metallochaperone complex [mitochondrial inner membrane], copper chaperone activity (active unit: COX11 dimer)
Where:
  COX17:Cu = complex of Cu+/Cu2+, F6QD94
  Cu+/Cu2+ = copper cation
  MT-CO2:COX20:TMEM177 = complex of MT-CO2:Mg2+, COX20:TMEM177
  MT-CO2:Mg2+ = complex of nascent MT-CO2 (COX2), Mg2+
  COX20:TMEM177 = complex of TMEM177, COX20
  MT-CO2:Mg2+:CuA = complex of nascent MT-CO2 (COX2), CuA, Mg2+
  CuA = complex of Cu1+, Cu2+
  Cu1+ = copper(1+)
  metallochaperone complex = complex of COQ10A,B, COA5, SCO1, COA3, COX15, COX16, COX19, SCO2, COX11 dimer
  COQ10A,B = any of COQ10A, COQ10B
  COX11 dimer = complex of 2 COX11
Evidence (PubMed): 25926683, 34504870, 35750769
Next: step 2

Step 2. MT-CO1 and MT-CO2 complexes associate, installing heme moieties
Equation: COX7C [mitochondrial inner membrane] + MT-CO1:Cu2+:Mg2+:PE:CL:MITRAC:TIMM21:COX4:COX5A:COX6C [mitochondrial inner membrane] + 3 heme A [mitochondrial inner membrane] + COX8A,C [mitochondrial inner membrane] + Homologues of COX7B [mitochondrial inner membrane] + MT-CO2:Mg2+:CuA [mitochondrial inner membrane] → holo-MT-CO1,2 complex [mitochondrial inner membrane] + TIMM21 [mitochondrial intermembrane space]
Enzyme or catalyst: metallochaperone complex [mitochondrial inner membrane], copper chaperone activity (active unit: COX11 dimer)
Where:
  MT-CO1:Cu2+:Mg2+:PE:CL:MITRAC:TIMM21:COX4:COX5A:COX6C = complex of MITRAC, MT-CO1:Cu2+:Mg2+:PE:CL, COX5A, COX4I1,2, TIMM21, COX6C(1-75)
  MITRAC = complex of COA3, SURF1, CMC1, SMIM20, COA1, COX14
  MT-CO1:Cu2+:Mg2+:PE:CL = complex of COX1, Cu2+, PE, CL, Mg2+
  PE = phosphatidylethanolamine zwitterion
  CL = cardiolipin
  COX4I1,2 = any of COX4I1, COX4I2
  heme A = ferroheme a(2-)
  COX8A,C = any of LOC783202, A0A3Q1MZQ1
  Homologues of COX7B = any of A0A0N4STN2, A0A3Q1LKB8
  holo-MT-CO1,2 complex = complex of COX7C, MITRAC, COX8A,C, COX5A, COX4I1,2, Homologues of COX7B, MT-CO2:heme a:CuA:Mg2+, COX6C(1-75), MT-CO1:heme a:heme a3:Cu2+:Mg2+:PE:CL
  MT-CO2:heme a:CuA:Mg2+ = complex of nascent MT-CO2 (COX2), heme A, CuA, Mg2+
  MT-CO1:heme a:heme a3:Cu2+:Mg2+:PE:CL = complex of COX1, heme A, Cu2+, heme a3, PE, CL, Mg2+
  heme a3 = ferriheme a3(1-)
Evidence (PubMed): 25959673, 19625251, 33129245, 34428995, 9843204, 15764605
Next: step 3

Step 3. MT-CO3, COX6A,B,7A and NDUFA4 bind to holo-MT-CO1,2 complex
Equation: MT-CO3:PE:CL + COX7A1,2,2L + COX6A:PE + COX6B1,2 + holo-MT-CO1,2 complex + NDUFA4:CL → MITRAC + Cytochrome c oxidase
Compartment: mitochondrial inner membrane
Activators (+): RAB5IF | HIGD1A | HIGD2A
Where:
  MT-CO3:PE:CL = complex of COX3, PE, CL
  COX7A1,2,2L = any of COX7A1, COX7A2, COX7A2L
  COX6A:PE = complex of PE, COX6A1,2
  COX6A1,2 = any of Homologues of COX6A1, COX6A2
  Homologues of COX6A1 = any of F1MBC7, COX6A1
  COX6B1,2 = any of A0A3Q1MB49, COX6B2
  NDUFA4:CL = complex of CL, COXFA4
  Cytochrome c oxidase = complex of COX7C, COX8A,C, COX5B:Zn2+, COX6A:PE, COX6B1,2, COX7A1,2,2L, COX catalytic core, COX5A, COX4I1,2, Homologues of COX7B, COX6C(1-75), NDUFA4:CL
  COX5B:Zn2+ = complex of A0A3Q1MBD7, Zn2+
  COX catalytic core = complex of MT-CO3:PE:CL, MT-CO2:heme a:CuA:Mg2+, MT-CO1:heme a:heme a3:Cu2+:Mg2+:PE:CL
Evidence (PubMed): 23746447, 32317297, 28870773, 32375044, 31536960, 33291261, 22342701
Next: step 4

Step 4. Nascent MT-CO1 binds to MITRAC, Mg2+, PE, CL
Equation: COX1 [mitochondrial inner membrane] + MITRAC [mitochondrial inner membrane] + Mg2+ [mitochondrial matrix] + PE [mitochondrial inner membrane] + CL [mitochondrial inner membrane] → MT-CO1:Mg2+:PE:CL:MITRAC [mitochondrial inner membrane]
Where:
  MT-CO1:Mg2+:PE:CL:MITRAC = complex of MITRAC, MT-CO1:Mg2+:PE:CL
  MT-CO1:Mg2+:PE:CL = complex of COX1, PE, CL, Mg2+
Evidence (PubMed): 23260140, 28082314, 9843204, 26321642
Next: step 5

Step 5. TIMM21 carries COX4, COX5A, COX6C to MT-CO1:MITRAC
Equation: MT-CO1:Mg2+:PE:CL:MITRAC [mitochondrial inner membrane] + TIMM21:COX4:COX5A:COX6C [mitochondrial intermembrane space] → MT-CO1:Mg2+:PE:CL:MITRAC:TIMM21:COX4:COX5A:COX6C [mitochondrial inner membrane]
Where:
  TIMM21:COX4:COX5A:COX6C = complex of COX4I1,2, COX5A, TIMM21, COX6C(1-75)
  MT-CO1:Mg2+:PE:CL:MITRAC:TIMM21:COX4:COX5A:COX6C = complex of MITRAC, MT-CO1:Mg2+:PE:CL, COX5A, COX4I1,2, TIMM21, COX6C(1-75)
Evidence (PubMed): 23260140, 28082314, 26321642
Next: step 6

Step 6. Metallochaperone inserts Cu2+ into MT-CO1
Equation: COX17:Cu [mitochondrial intermembrane space] + MT-CO1:Mg2+:PE:CL:MITRAC:TIMM21:COX4:COX5A:COX6C [mitochondrial inner membrane] → MT-CO1:Cu2+:Mg2+:PE:CL:MITRAC:TIMM21:COX4:COX5A:COX6C [mitochondrial inner membrane] + F6QD94 [mitochondrial intermembrane space]
Enzyme or catalyst: metallochaperone complex [mitochondrial inner membrane], copper chaperone activity (active unit: COX11 dimer)
Evidence (PubMed): 25926683, 23345593, 34504870, 35750769
Next: step 2

Step 7. COX18 inserts nascent MT-CO2 in COX20:TMEM77
Equation: Mg2+ [mitochondrial matrix] + nascent MT-CO2 (COX2) [mitochondrial matrix] + COX20:TMEM177 [mitochondrial inner membrane] → MT-CO2:COX20:TMEM177 [mitochondrial inner membrane]
Enzyme or catalyst: F1N5P2 [mitochondrial inner membrane], membrane insertase activity
Evidence (PubMed): 28330871, 23125284, 24403053, 29154948

Members (45): A0A0N4STN2, A0A3Q1LKB8, A0A3Q1MB49, A0A3Q1MBD7, A0A3Q1MZQ1, CMC1, COA1, COA3, COA5, COQ10A, COQ10B, COX1, COX11, COX14, COX15, COX16, COX19, COX2, COX20, COX3, COX4I1, COX4I2, COX5A, COX6A1, COX6A2, COX6B2, COX6C, COX7A1, COX7A2, COX7A2L, COX7C, COXFA4, F1MBC7, F1N5P2, F6QD94, HIGD1A, HIGD2A, LOC783202, RAB5IF, SCO1, SCO2, SMIM20, SURF1, TIMM21, TMEM177